A KEGG organism pathway
Organism: Granulicella tundricola (Prokaryotes > Bacteria > Acidobacteriota > Granulicella)
Genes are placed on KEGG's reference pathway by orthology. The organism may not use every step.

Reactions
Urea => Urea-1-carboxylate. ATP + Urea + HCO3- <=> ADP + Orthophosphate + Urea-1-carboxylate (R00774, EC 6.3.4.6). Catalysed by urea/guanidine carboxylase: AciX9_2314.
Urea-1-carboxylate => CO2. Urea-1-carboxylate + H2O <=> 2 CO2 + 2 Ammonia (R00005, EC 3.5.1.54). Catalysed by allophanate hydrolase: AciX9_2312.
ATP + Guanidine + HCO3- <=> ADP + Orthophosphate + Carboxyguanidine (R13626, EC 6.3.4.26). Catalysed by urea/guanidine carboxylase: AciX9_2314.

The pathway described above: Atrazine degradation - Granulicella tundricola
KEGG pathway acm00791
Class: Metabolism > Xenobiotics biodegradation and metabolism
